Organism: Populus trichocarpa
Source: MapMan bin assignment (PLAZA 5.0)

Genes assigned to this bin (7):
LOC127904875, LOC7457762, LOC7457764, LOC7458066, LOC7463307, LOC7463308, LOC7487860

MapMan bin: Nutrient uptake > nitrogen assimilation > nitrate uptake system > nitrate transporter (NRT2)
Identifier: 25.1.2.5
Parent bin: Nutrient uptake > nitrogen assimilation > nitrate uptake system
